A KEGG organism pathway
Organism: Hemitrygon akajei (red stingray) (Eukaryotes > Animals > other Vertebrates > Cartilaginous fishes)
Genes are placed on KEGG's reference pathway by orthology. The organism may not use every step.

Reaction sequence 1:
1) Glycine + Lipoylprotein <=> [Protein]-S8-aminomethyldihydrolipoyllysine + CO2 (R03425, EC 1.4.4.2). Catalysed by glycine cleavage system P protein (glycine dehydrogenase): gldc (140729072).
2) [Protein]-S8-aminomethyldihydrolipoyllysine + Tetrahydrofolate <=> Dihydrolipoylprotein + 5,10-Methylenetetrahydrofolate + Ammonia (R04125, EC 2.1.2.10). Catalysed by glycine cleavage system T protein (aminomethyltransferase): amt (140741934).
3) Dihydrolipoylprotein <=> Lipoylprotein. Dihydrolipoylprotein + NAD+ <=> Lipoylprotein + NADH + H+ (R03815, EC 1.8.1.4). Catalysed by dihydrolipoyl dehydrogenase: dld (140738539).
4) From the substrate of step 2: Glycine + Tetrahydrofolate => Ammonia + 5,10-Methylenetetrahydrofolate. Glycine + Tetrahydrofolate + NAD+ <=> 5,10-Methylenetetrahydrofolate + Ammonia + CO2 + NADH + H+ (R01221, EC 1.4.1.27). Catalysed by glycine cleavage system P protein (glycine dehydrogenase): gldc; dihydrolipoyl dehydrogenase: dld; glycine cleavage system T protein (aminomethyltransferase): amt; glycine cleavage system H protein: 140740790.

Reaction sequence 2:
1) Octanoyl-[acp] => [Glycine cleavage system H]-N6-octanoyl-L-lysine. Octanoyl-[acp] + Glycine cleavage system H <=> [Glycine cleavage system H]-N6-octanoyl-L-lysine + Acyl-carrier protein (R12428, EC 2.3.1.181). Catalysed by lipoyl(octanoyl) transferase 2: lipt2 (140727115).
2) [Glycine cleavage system H]-N6-octanoyl-L-lysine => Dihydrolipoylprotein. [Glycine cleavage system H]-N6-octanoyl-L-lysine + [Fe-S] cluster scaffold protein carrying a [4Fe-4S]2+ cluster + 2 S-Adenosyl-L-methionine + 2 Reduced [2Fe-2S] ferredoxin + 8 H+ <=> Dihydrolipoylprotein + [Fe-S] cluster scaffold protein + 2 Hydrogen sulfide + 4 Fe2+ + 2 L-Methionine + 2 5'-Deoxyadenosine + 2 Oxidized [2Fe-2S] ferredoxin (R12424, EC 2.8.1.8). Catalysed by lipoyl synthase: lias (140737949).
3) Dihydrolipoylprotein => Enzyme N6-(dihydrolipoyl)lysine. Dihydrolipoylprotein + Lipoyl-carrier protein E2 <=> Glycine cleavage system H + Enzyme N6-(dihydrolipoyl)lysine (R12432, EC 2.3.1.204). Catalysed by lipoyltransferase 1: lipt1 (140726973).

Reaction sequence 3:
1) Octanoyl-[acp] => [Lipoyl-carrier protein E2]-N6-octanoyl-L-lysine. Octanoyl-[acp] + Lipoyl-carrier protein E2 <=> [Lipoyl-carrier protein E2]-N6-octanoyl-L-lysine + Acyl-carrier protein (R12427, EC 2.3.1.181). Catalysed by lipoyltransferase 1: lipt1.
2) [Lipoyl-carrier protein E2]-N6-octanoyl-L-lysine => Enzyme N6-(dihydrolipoyl)lysine. [Lipoyl-carrier protein E2]-N6-octanoyl-L-lysine + [Fe-S] cluster scaffold protein carrying a [4Fe-4S]2+ cluster + 2 S-Adenosyl-L-methionine + 2 Reduced [2Fe-2S] ferredoxin + 8 H+ <=> Enzyme N6-(dihydrolipoyl)lysine + [Fe-S] cluster scaffold protein + 2 Hydrogen sulfide + 4 Fe2+ + 2 L-Methionine + 2 5'-Deoxyadenosine + 2 Oxidized [2Fe-2S] ferredoxin (R12423, EC 2.8.1.8). Catalysed by lipoyl synthase: lias.
3) From the substrate of step 1: Octanoyl-[acp] => [Glycine cleavage system H]-N6-octanoyl-L-lysine. Reaction R12428 (lipt2), as in step 1 of reaction sequence 2.
4) [Glycine cleavage system H]-N6-octanoyl-L-lysine => Dihydrolipoylprotein. Reaction R12424 (lias), as in step 2 of reaction sequence 2.

Further reactions:
- Pyruvate + Thiamin diphosphate => 2-(alpha-Hydroxyethyl)thiamine diphosphate. Pyruvate + Thiamin diphosphate <=> 2-(alpha-Hydroxyethyl)thiamine diphosphate + CO2 (R00014, EC 1.2.4.1). Catalysed by pyruvate dehydrogenase E1 component subunit alpha: 140727895; pyruvate dehydrogenase E1 component subunit beta: pdhb (140741834).
- 2-(alpha-Hydroxyethyl)thiamine diphosphate + Enzyme N6-(lipoyl)lysine <=> [Dihydrolipoyllysine-residue acetyltransferase] S-acetyldihydrolipoyllysine + Thiamin diphosphate (R03270, EC 1.2.4.1). Catalysed by pyruvate dehydrogenase E1 component subunit alpha: 140727895; pyruvate dehydrogenase E1 component subunit beta: pdhb.
- Enzyme N6-(dihydrolipoyl)lysine <=> Enzyme N6-(lipoyl)lysine. Enzyme N6-(dihydrolipoyl)lysine + NAD+ <=> Enzyme N6-(lipoyl)lysine + NADH + H+ (R07618, EC 1.8.1.4). Catalysed by dihydrolipoyl dehydrogenase: dld.
- Links Enzyme N6-(dihydrolipoyl)lysine + 2-Methylpropanoyl-CoA and [Dihydrolipoyllysine-residue (2-methylpropanoyl)transferase] S-(2-methylpropanoyl)dihydrolipoyllysine. 2-Methylpropanoyl-CoA + Enzyme N6-(dihydrolipoyl)lysine <=> CoA + [Dihydrolipoyllysine-residue (2-methylpropanoyl)transferase] S-(2-methylpropanoyl)dihydrolipoyllysine (R02662, EC 2.3.1.168). Catalysed by 2-oxoisovalerate dehydrogenase E2 component (dihydrolipoyl transacylase): dbt (140737172).
- Links Enzyme N6-(dihydrolipoyl)lysine + (S)-2-Methylbutanoyl-CoA and [Dihydrolipoyllysine-residue (2-methylpropanoyl)transferase] S-(2-methylbutanoyl)dihydrolipoyllysine. (S)-2-Methylbutanoyl-CoA + Enzyme N6-(dihydrolipoyl)lysine <=> CoA + [Dihydrolipoyllysine-residue (2-methylpropanoyl)transferase] S-(2-methylbutanoyl)dihydrolipoyllysine (R03174, EC 2.3.1.168). Catalysed by 2-oxoisovalerate dehydrogenase E2 component (dihydrolipoyl transacylase): dbt.
- Links Enzyme N6-(dihydrolipoyl)lysine + 3-Methylbutanoyl-CoA and [Dihydrolipoyllysine-residue (2-methylpropanoyl)transferase] S-(3-methylbutanoyl)dihydrolipoyllysine. 3-Methylbutanoyl-CoA + Enzyme N6-(dihydrolipoyl)lysine <=> CoA + [Dihydrolipoyllysine-residue (2-methylpropanoyl)transferase] S-(3-methylbutanoyl)dihydrolipoyllysine (R04097, EC 2.3.1.168). Catalysed by 2-oxoisovalerate dehydrogenase E2 component (dihydrolipoyl transacylase): dbt.
- 2-Oxoglutarate + Thiamin diphosphate => 3-Carboxy-1-hydroxypropyl-ThPP. 2-Oxoglutarate + Thiamin diphosphate <=> 3-Carboxy-1-hydroxypropyl-ThPP + CO2 (R00621, EC 1.2.4.2). Catalysed by 2-oxoglutarate dehydrogenase E1 component: ogdhl (140714375), 140735645.
- 3-Carboxy-1-hydroxypropyl-ThPP + Enzyme N6-(lipoyl)lysine <=> [Dihydrolipoyllysine-residue succinyltransferase] S-succinyldihydrolipoyllysine + Thiamin diphosphate (R03316, EC 1.2.4.2). Catalysed by 2-oxoglutarate dehydrogenase E1 component: ogdhl, 140735645.
- Links Thiamin diphosphate + 3-Methyl-2-oxobutanoic acid and 2-Methyl-1-hydroxypropyl-ThPP. 3-Methyl-2-oxobutanoic acid + Thiamin diphosphate <=> 2-Methyl-1-hydroxypropyl-ThPP + CO2 (R07599, EC 1.2.4.4). Catalysed by 2-oxoisovalerate dehydrogenase E1 component subunit alpha: bckdha (140716507); 2-oxoisovalerate dehydrogenase E1 component subunit beta: bckdhb (140733288).
- Links 2-Methyl-1-hydroxypropyl-ThPP + Enzyme N6-(lipoyl)lysine and Thiamin diphosphate + [Dihydrolipoyllysine-residue (2-methylpropanoyl)transferase] S-(2-methylpropanoyl)dihydrolipoyllysine. 2-Methyl-1-hydroxypropyl-ThPP + Enzyme N6-(lipoyl)lysine <=> [Dihydrolipoyllysine-residue (2-methylpropanoyl)transferase] S-(2-methylpropanoyl)dihydrolipoyllysine + Thiamin diphosphate (R07600, EC 1.2.4.4). Catalysed by 2-oxoisovalerate dehydrogenase E1 component subunit alpha: bckdha; 2-oxoisovalerate dehydrogenase E1 component subunit beta: bckdhb.
- Links Thiamin diphosphate + 4-Methyl-2-oxopentanoate and 3-Methyl-1-hydroxybutyl-ThPP. 4-Methyl-2-oxopentanoate + Thiamin diphosphate <=> 3-Methyl-1-hydroxybutyl-ThPP + CO2 (R07601, EC 1.2.4.4). Catalysed by 2-oxoisovalerate dehydrogenase E1 component subunit alpha: bckdha; 2-oxoisovalerate dehydrogenase E1 component subunit beta: bckdhb.
- Links 3-Methyl-1-hydroxybutyl-ThPP + Enzyme N6-(lipoyl)lysine and Thiamin diphosphate + [Dihydrolipoyllysine-residue (2-methylpropanoyl)transferase] S-(3-methylbutanoyl)dihydrolipoyllysine. 3-Methyl-1-hydroxybutyl-ThPP + Enzyme N6-(lipoyl)lysine <=> [Dihydrolipoyllysine-residue (2-methylpropanoyl)transferase] S-(3-methylbutanoyl)dihydrolipoyllysine + Thiamin diphosphate (R07602, EC 1.2.4.4). Catalysed by 2-oxoisovalerate dehydrogenase E1 component subunit alpha: bckdha; 2-oxoisovalerate dehydrogenase E1 component subunit beta: bckdhb.
- Links Thiamin diphosphate + (S)-3-Methyl-2-oxopentanoic acid and 2-Methyl-1-hydroxybutyl-ThPP. (S)-3-Methyl-2-oxopentanoic acid + Thiamin diphosphate <=> 2-Methyl-1-hydroxybutyl-ThPP + CO2 (R07603, EC 1.2.4.4). Catalysed by 2-oxoisovalerate dehydrogenase E1 component subunit alpha: bckdha; 2-oxoisovalerate dehydrogenase E1 component subunit beta: bckdhb.
- Links 2-Methyl-1-hydroxybutyl-ThPP + Enzyme N6-(lipoyl)lysine and Thiamin diphosphate + [Dihydrolipoyllysine-residue (2-methylpropanoyl)transferase] S-(2-methylbutanoyl)dihydrolipoyllysine. 2-Methyl-1-hydroxybutyl-ThPP + Enzyme N6-(lipoyl)lysine <=> [Dihydrolipoyllysine-residue (2-methylpropanoyl)transferase] S-(2-methylbutanoyl)dihydrolipoyllysine + Thiamin diphosphate (R07604, EC 1.2.4.4). Catalysed by 2-oxoisovalerate dehydrogenase E1 component subunit alpha: bckdha; 2-oxoisovalerate dehydrogenase E1 component subunit beta: bckdhb.
- Thiamin diphosphate + 2-Oxoadipate => 4-Carboxy-1-hydroxybutyryl-ThPP. 2-Oxoadipate + Thiamin diphosphate <=> 4-Carboxy-1-hydroxybutyryl-ThPP + CO2 (R13166, EC 1.2.4.-). Catalysed by 2-oxoadipate dehydrogenase E1 component: dhtkd1 (140738764).
- 4-Carboxy-1-hydroxybutyryl-ThPP + Enzyme N6-(lipoyl)lysine <=> [Dihydrolipoyllysine-residue succinyltransferase] S-glutaryldihydrolipoyllysine + Thiamin diphosphate (R13167, EC 1.2.4.-). Catalysed by 2-oxoadipate dehydrogenase E1 component: dhtkd1.
- [Dihydrolipoyllysine-residue succinyltransferase] S-glutaryldihydrolipoyllysine => Enzyme N6-(dihydrolipoyl)lysine + Glutaryl-CoA. Glutaryl-CoA + Enzyme N6-(dihydrolipoyl)lysine <=> CoA + [Dihydrolipoyllysine-residue succinyltransferase] S-glutaryldihydrolipoyllysine (R02571, EC 2.3.1.61). Catalysed by 2-oxoglutarate dehydrogenase E2 component (dihydrolipoamide succinyltransferase): dlst (140724735).
- [Dihydrolipoyllysine-residue succinyltransferase] S-succinyldihydrolipoyllysine => Succinyl-CoA + Enzyme N6-(dihydrolipoyl)lysine. Succinyl-CoA + Enzyme N6-(dihydrolipoyl)lysine <=> CoA + [Dihydrolipoyllysine-residue succinyltransferase] S-succinyldihydrolipoyllysine (R02570, EC 2.3.1.61). Catalysed by 2-oxoglutarate dehydrogenase E2 component (dihydrolipoamide succinyltransferase): dlst.
- Lipoyl-AMP => Enzyme N6-(lipoyl)lysine. Lipoyl-AMP + Lipoyl-carrier protein E2 <=> Enzyme N6-(lipoyl)lysine + AMP (R12450). Catalysed by lipoyltransferase 1: lipt1.

The pathway described above: Lipoic acid metabolism - Hemitrygon akajei (red stingray)
KEGG pathway haka00785
Class: Metabolism > Metabolism of cofactors and vitamins

Modules complete in this genome:
- Glycine cleavage system (M00621)
- Lipoic acid biosynthesis, eukaryotes, octanoyl-ACP => dihydrolipoyl-H (M00882)
- Lipoic acid biosynthesis, animals and bacteria, octanoyl-ACP => dihydrolipoyl-H => dihydrolipoyl-E2 (M00883)
